Actn1
Organism: Mus musculus (translated from human by orthology)
Evidence: text mining, prediction, high-throughput screens or automatic expansion of pathway diagrams; not curated as such by hand
Identifier: Q7TPR4
Protein name: Alpha-actinin-1

Text-mined or predicted regulation:
1. Insr (Insulin receptor) acts on Actn1 [NetworKIN; PMID 17570479]
2. Prkcb (Protein kinase C beta type) acts on Actn1 [NetworKIN; PMID 17570479]
3. Prkdc (DNA-dependent protein kinase catalytic subunit) acts on Actn1 [NetworKIN; PMID 17570479]
4. Tp73 (Tumor protein p73) regulates transcription of Actn1 [HTRIdb, ReMap, DoRothEA confidence D; PMID 21245298]
5. Transcription factors without a cited paper, each regulates transcription of Actn1: Cebpa [ARACNe-GTEx, PAZAR, DoRothEA confidence D]; Cebpd, Clock, E2f7, Elf1, Elf3, Etv1, Etv4, Fli1, Hnf4g, Klf4, Max, Mxi1, Myc, Myod1, Pgr, Prox1, Rara, Runx2, Snai2, Sox13, Tcf12, Tfap4 [ReMap, DoRothEA confidence D]; Ctcf, E2f1, Fos, Foxa1, Gata2, Gata3, Mitf, Prdm14, Sox2, Spi1, Stat1, Tfap2c, Tp53 [PAZAR, DoRothEA confidence D]; Egr1 [HOCOMOCO, PAZAR, ReMap, DoRothEA confidence B]; Esr1, Ets1, Hnf4a [PAZAR, ReMap, DoRothEA confidence B]; Klf5, Klf6, Maz, Rxra [HOCOMOCO, ReMap, DoRothEA confidence C]; Klf9 [JASPAR, ReMap, DoRothEA confidence C]; Srf [ARACNe-GTEx, HOCOMOCO, ReMap, DoRothEA confidence B]
6. Phosphorylation at Tyr12 by Insr [KEA; PMID 17570479]
7. Phosphorylation at Thr50 by Prkcb [KEA; PMID 17570479]; Prkdc [KEA; PMID 17570479]
8. Phosphorylation at Tyr193 by Ptk2 [PhosphoNetworks]